Organism: Zea mays
Source: MapMan bin assignment (PLAZA 5.0)

Demethylase (1):
- LOC103638106 (uncharacterized LOC103638106)

Demethylase (2):
LOC103635534, LOC100281191

MapMan bin: RNA processing > RNA modification > mRNA methylation > N6-methyladenosine demethylation
Identifier: 16.5.8.3
Parent bin: RNA processing > RNA modification > mRNA methylation
Child terms with annotated genes: RNA processing > RNA modification > mRNA methylation > N6-methyladenosine demethylation > demethylase (ALKBH9) (1); RNA processing > RNA modification > mRNA methylation > N6-methyladenosine demethylation > demethylase (ALKBH10) (2)
